A KEGG organism pathway
Organism: Polistes canadensis (Eukaryotes > Animals > Insects > Hymenoptera)
Projected from a reference pathway through KEGG orthologs, so not all of it need apply to this organism.

## Genes
- Mcm5 (106784494): DNA replication licensing factor Mcm5 [K02209; EC 5.6.2.3]
- Mcm7 (106789905): DNA replication licensing factor Mcm7 [K02210; EC 5.6.2.3]
- dpa (106785796): DNA replication licensing factor MCM4 [K02212; EC 5.6.2.3]
- DNApol-alpha180 (106792548): DNA polymerase alpha catalytic subunit isoform X1 [K02320; EC 2.7.7.7]
- DNApol-alpha73 (106787589): DNA polymerase alpha subunit B isoform X1 [K02321]
- DNApol-epsilon255 (106789586): DNA polymerase epsilon catalytic subunit A [K02324; EC 2.7.7.7]
- DNApol-epsilon58 (106788791): DNA polymerase epsilon subunit 2 isoform X1 [K02325; EC 2.7.7.7]
- Chrac-14 (106792567): DNA polymerase epsilon subunit 3 [K02326; EC 2.7.7.7]
- DNApol-delta (106786658): DNA polymerase delta catalytic subunit isoform X1 [K02327; EC 2.7.7.7]
- 106784061: DNA polymerase delta small subunit-like [K02328]
- 106792550: DNA polymerase delta subunit 2-like isoform X1 [K02328]
- Mcm2 (106783930): DNA replication licensing factor Mcm2 [K02540; EC 5.6.2.3]
- Mcm3 (106793105): DNA replication licensing factor Mcm3 [K02541; EC 5.6.2.3]
- Mcm6 (106789333): DNA replication licensing factor Mcm6 [K02542; EC 5.6.2.3]
- DNApol-alpha50 (106785401): DNA primase small subunit [K02684; EC 2.7.7.102]
- 106786661: DNA primase small subunit-like [K02684; EC 2.7.7.102]
- 106787616: DNA primase large subunit-like [K02685]
- 106790669: DNA primase large subunit-like [K02685]
- 106793997: DNA primase large subunit-like [K02685]
- mtSSB (106786521): single-stranded DNA-binding protein, mitochondrial [K03111]
- rnh1 (106784909): ribonuclease H1 [K03469; EC 3.1.26.4]
- 106793261: DNA polymerase delta subunit 3-like [K03504]
- PolE4 (106786851): DNA polymerase epsilon subunit 4-like [K03506; EC 2.7.7.7]
- Fen1 (106787332): flap endonuclease 1 [K04799; EC 3.1.-.-]
- PCNA (106790589): proliferating cell nuclear antigen [K04802]
- RpA-70 (106788749): replication protein A 70 kDa DNA-binding subunit [K07466]
- RPA2 (106783613): replication protein A 32 kDa subunit [K10739]
- 106788461: uncharacterized protein LOC106788461 [K10740]
- Dna2 (106790244): DNA replication ATP-dependent helicase/nuclease DNA2 [K10742; EC 5.6.2.3, 3.1.-.-]
- 106788836: ribonuclease H2 subunit A [K10743; EC 3.1.26.4]
- 106789893: ribonuclease H2 subunit B [K10744]
- 106787081: ribonuclease H2 subunit C [K10745]
- DNAlig1 (106784426): DNA ligase 1 isoform X1 [K10747; EC 6.5.1.1, 6.5.1.6, 6.5.1.7]
- Gnf1 (106788737): replication factor C subunit 1 isoform X1 [K10754]
- 106789277: replication factor C subunit 4 isoform X1 [K10755]
- RfC4 (106793188): replication factor C subunit 2 [K10755]
- RfC3 (106784715): replication factor C subunit 5 [K10756]
- RfC38 (106784769): replication factor C subunit 3 [K10756]

Name of this pathway: DNA replication - Polistes canadensis
KEGG pathway pcf03030
Class: Genetic Information Processing > Replication and repair

A complex network of interacting proteins and enzymes is required for DNA replication. Generally, DNA replication follows a multistep enzymatic pathway. At the DNA replication fork, a DNA helicase (DnaB or MCM complex) precedes the DNA synthetic machinery and unwinds the duplex parental DNA in cooperation with the SSB or RPA. On the leading strand, replication occurs continuously in a 5 to 3 direction, whereas on the lagging strand, DNA replication occurs discontinuously by synthesis and joining of short Okazaki fragments. In prokaryotes, the leading strand replication apparatus consists of a DNA polymerase (pol III core), a sliding clamp (beta), and a clamp loader (gamma delta complex). The DNA primase (DnaG) is needed to form RNA primers. Normally, during replication of the lagging-strand DNA template, an RNA primer is removed either by an RNase H or by the 5 to 3 exonuclease activity of DNA pol I, and the DNA ligase joins the Okazaki fragments. In eukaryotes, three DNA polymerases (alpha, delta, and epsilon) have been identified. DNA primase forms a permanent complex with DNA polymerase alpha. PCNA and RFC function as a clamp and a clamp loader. FEN 1 and RNase H1 remove the RNA from the Okazaki fragments and DNA ligase I joins the DNA.
